Lipoprotein biosynthesis (signal peptide cleavage) in Winogradskyella jejuensis

Class: Protein modification. Proteins placed by automatic annotation (unreviewed entries).

Other members. Genes: lspA (SAMN05444148_0646, A0A1M5LKM4), lspA (SAMN05444148_0783, A0A1M5M3Q5)
